A KEGG organism pathway
Organism: Paenalcaligenes hominis (Prokaryotes > Bacteria > Betaproteobacteria > Paenalcaligenes)
The steps and any description are KEGG's general ones. This genome's genes are matched to them by orthology.

## Reaction sequence 1
(1) D-Glucose 1-phosphate => dTDP-glucose. dTTP + D-Glucose 1-phosphate <=> Diphosphate + dTDP-glucose (R02328, EC 2.7.7.24). Catalysed by glucose-1-phosphate thymidylyltransferase: PAEH1_07310.
(2) dTDP-glucose => dTDP-4-oxo-6-deoxy-D-glucose. dTDP-glucose <=> dTDP-4-oxo-6-deoxy-D-glucose + H2O (R06513, EC 4.2.1.46). Catalysed by dTDP-glucose 4,6-dehydratase: PAEH1_07335.
(3) dTDP-4-oxo-6-deoxy-D-glucose <=> dTDP-4-dehydro-beta-L-rhamnose (R06514, EC 5.1.3.13). Catalysed by dTDP-4-dehydrorhamnose 3,5-epimerase: PAEH1_07315.
(4) dTDP-4-dehydro-beta-L-rhamnose => dTDP-L-rhamnose. dTDP-L-rhamnose + NADP+ <=> dTDP-4-dehydro-beta-L-rhamnose + NADPH + H+ (R02777, EC 1.1.1.133). Catalysed by dTDP-4-dehydrorhamnose reductase: PAEH1_07305.

## Reaction sequence 2
(1) UDP-N-acetyl-alpha-D-glucosamine => UDP-N-acetyl-2-amino-2-deoxy-D-glucuronate. UDP-N-acetyl-alpha-D-glucosamine + 2 NAD+ + H2O <=> UDP-N-acetyl-2-amino-2-deoxy-D-glucuronate + 2 NADH + 2 H+ (R00421, EC 1.1.1.136). Catalysed by UDP-N-acetyl-D-glucosamine/UDP-N-acetyl-D-galactosamine dehydrogenase: PAEH1_10855.
(2) UDP-N-acetyl-2-amino-2-deoxy-D-glucuronate <=> UDP-N-acetyl-D-galactosaminuronic acid (R08706, EC 5.1.3.45). Catalysed by UDP-N-acetylglucosamine/UDP-N-acetyl-alpha-D-glucosaminouronate 4-epimerase: PAEH1_10860.
(3) From the substrate of step 1: UDP-N-acetyl-alpha-D-glucosamine <=> UDP-N-acetyl-D-galactosamine (R00418, EC 5.1.3.7). Catalysed by UDP-N-acetylglucosamine/UDP-N-acetyl-alpha-D-glucosaminouronate 4-epimerase: PAEH1_10860.
(4) UDP-N-acetyl-D-galactosamine => UDP-N-acetyl-D-galactosaminuronic acid. UDP-N-acetyl-D-galactosamine + 2 NAD+ + H2O <=> UDP-N-acetyl-D-galactosaminuronic acid + 2 NADH + 2 H+ (R06894, EC 1.1.1.-). Catalysed by UDP-N-acetyl-D-glucosamine/UDP-N-acetyl-D-galactosamine dehydrogenase: PAEH1_10855.

## Reaction sequence 3
(1) UDP-N-acetyl-alpha-D-glucosamine <=> UDP-N-acetyl-D-mannosamine (R00420, EC 5.1.3.14). Catalysed by UDP-N-acetylglucosamine 2-epimerase (non-hydrolysing): PAEH1_03650.
(2) UDP-N-acetyl-D-mannosamine => UDP-N-acetyl-D-mannosaminouronate. UDP-N-acetyl-D-mannosamine + 2 NAD+ + H2O <=> UDP-N-acetyl-D-mannosaminouronate + 2 NADH + 2 H+ (R03317, EC 1.1.1.336). Catalysed by UDP-N-acetyl-D-mannosaminuronic acid dehydrogenase: PAEH1_03645.

## Reaction sequence 4 (genes listed for only part of it)
(1) D-Ribulose 5-phosphate <=> D-Arabinose 5-phosphate. Reaction R01530. No gene is listed for this step.
(2) D-Arabinose 5-phosphate => 3-Deoxy-D-manno-octulosonate 8-phosphate. 3-Deoxy-D-manno-octulosonate 8-phosphate + Orthophosphate <=> Phosphoenolpyruvate + D-Arabinose 5-phosphate + H2O (R03254, EC 2.5.1.55). Catalysed by 2-dehydro-3-deoxyphosphooctonate aldolase (KDO 8-P synthase): PAEH1_03425, PAEH1_04935.
(3) 3-Deoxy-D-manno-octulosonate 8-phosphate => 3-Deoxy-D-manno-octulosonate. 3-Deoxy-D-manno-octulosonate 8-phosphate + H2O <=> 3-Deoxy-D-manno-octulosonate + Orthophosphate (R03350, EC 3.1.3.45). Catalysed by 3-deoxy-D-manno-octulosonate 8-phosphate phosphatase (KDO 8-P phosphatase): PAEH1_10045.
(4) 3-Deoxy-D-manno-octulosonate => CMP-3-deoxy-D-manno-octulosonate. CTP + 3-Deoxy-D-manno-octulosonate <=> Diphosphate + CMP-3-deoxy-D-manno-octulosonate (R03351, EC 2.7.7.38). Catalysed by 3-deoxy-manno-octulosonate cytidylyltransferase (CMP-KDO synthetase): PAEH1_03300.

## Reaction sequence 5 (genes listed for only part of it)
(1) Sedoheptulose 7-phosphate <=> D-glycero-beta-D-manno-Heptose 7-phosphate (R05645, EC 5.3.1.28). Catalysed by D-sedoheptulose 7-phosphate isomerase: PAEH1_09990.
(2) D-glycero-beta-D-manno-Heptose 7-phosphate => D-glycero-beta-D-manno-Heptose 1,7-bisphosphate. ATP + D-glycero-beta-D-manno-Heptose 7-phosphate <=> ADP + D-glycero-beta-D-manno-Heptose 1,7-bisphosphate (R05646, EC 2.7.1.167). Catalysed by D-glycero-beta-D-manno-heptose-7-phosphate kinase: PAEH1_04530.
(3) D-glycero-beta-D-manno-Heptose 1,7-bisphosphate => D-glycero-beta-D-manno-Heptose 1-phosphate. D-glycero-beta-D-manno-Heptose 1,7-bisphosphate + H2O <=> D-glycero-beta-D-manno-Heptose 1-phosphate + Orthophosphate (R05647, EC 3.1.3.82). Catalysed by D-glycero-D-manno-heptose 1,7-bisphosphate phosphatase: PAEH1_11555.
(4) D-glycero-beta-D-manno-Heptose 1-phosphate => ADP-D-glycero-beta-D-manno-heptose. Reaction R05644. No gene is listed for this step.
(5) ADP-D-glycero-beta-D-manno-heptose => ADP-L-glycero-beta-D-manno-heptose. Reaction R05176. No gene is listed for this step.

## Reaction sequence 6 (genes listed for only part of it)
(1) Sedoheptulose 7-phosphate <=> D-glycero-alpha-D-manno-Heptose 7-phosphate (R09769, EC 5.3.1.28). Catalysed by D-sedoheptulose 7-phosphate isomerase: PAEH1_09990.
(2) D-glycero-alpha-D-manno-Heptose 7-phosphate => D-glycero-alpha-D-manno-Heptose 1,7-bisphosphate. Reaction R09770. No gene is listed for this step.
(3) D-glycero-alpha-D-manno-Heptose 1,7-bisphosphate => D-glycero-alpha-D-manno-Heptose 1-phosphate. D-glycero-alpha-D-manno-Heptose 1,7-bisphosphate + H2O <=> D-glycero-alpha-D-manno-Heptose 1-phosphate + Orthophosphate (R09771, EC 3.1.3.83). Catalysed by D-glycero-D-manno-heptose 1,7-bisphosphate phosphatase: PAEH1_11555.
(4) D-glycero-alpha-D-manno-Heptose 1-phosphate => GDP-D-glycero-alpha-D-manno-heptose. Reaction R09772. No gene is listed for this step.

## Further reactions
  UDP-glucose => UDP-glucuronate. UDP-glucose + H2O + 2 NAD+ <=> UDP-glucuronate + 2 NADH + 2 H+ (R00286, EC 1.1.1.22). Catalysed by UDPglucose 6-dehydrogenase: PAEH1_03695.
  CDP-4-dehydro-6-deoxy-D-glucose => CDP-4-dehydro-3,6-dideoxy-D-glucose. CDP-4-dehydro-3,6-dideoxy-D-glucose + NAD+ + H2O <=> CDP-4-dehydro-6-deoxy-D-glucose + NADH + H+ (R03391, EC 1.17.1.1). Catalysed by CDP-4-dehydro-6-deoxyglucose reductase, E3: PAEH1_04260, PAEH1_08405.
  CDP-4-dehydro-6-deoxy-D-glucose => CDP-4-dehydro-3,6-dideoxy-D-glucose. CDP-4-dehydro-3,6-dideoxy-D-glucose + NADP+ + H2O <=> CDP-4-dehydro-6-deoxy-D-glucose + NADPH + H+ (R03392, EC 1.17.1.1). Catalysed by CDP-4-dehydro-6-deoxyglucose reductase, E3: PAEH1_04260, PAEH1_08405.
  D-Glucose 1-phosphate <=> UDP-glucose. UTP + D-Glucose 1-phosphate <=> Diphosphate + UDP-glucose (R00289, EC 2.7.7.9). Catalysed by UTP--glucose-1-phosphate uridylyltransferase: PAEH1_03590.

The pathway described above: O-Antigen nucleotide sugar biosynthesis - Paenalcaligenes hominis
KEGG pathway phn00541
Class: Metabolism > Glycan biosynthesis and metabolism

## Modules complete in this genome
  dTDP-L-Rha biosynthesis, Glc-1P => dTDP-L-Rha (M00793)
  UDP-GalNAcA biosynthesis, UDP-GlcNAc => UDP-GalNAcA (M01036)
  UDP-ManNAcA biosynthesis, UDP-GlcNAc => UDP-ManNAcA (M01014)
